Pathway: Biosynthesis of unsaturated fatty acids - Limimaricola variabilis
KEGG pathway lvr01040
Organism: Limimaricola variabilis (Prokaryotes > Bacteria > Alphaproteobacteria > Limimaricola)
Projected from a reference pathway through KEGG orthologs, so not all of it need apply to this organism.
Class: Metabolism > Lipid metabolism

## Reactions
  Palmitoyl-CoA => Hexadecanoic acid. Palmitoyl-CoA + H2O <=> CoA + Hexadecanoic acid (R01274, EC 3.1.2.2, 3.1.2.-). Catalysed by acyl-CoA thioesterase I: T8T21_15325; acyl-CoA thioesterase: T8T21_18960.
